Organism: Capsella grandiflora
Source: PlantRegMap
Method: promoter motif matches that lie in conserved elements or pass the FunTFBS conservation filter

Targets with a functional binding site (FunTFBS) (3):
Cagra.0922s0005, Cagra.1629s0001, Cagra.7094s0006

Targets with a motif in a conserved element (16):
Cagra.0053s0030, Cagra.0684s0015, Cagra.0796s0027, Cagra.1365s0087, Cagra.1725s0082, Cagra.1961s0087, Cagra.2171s0014, Cagra.2346s0010, Cagra.23565s0002, Cagra.23565s0003, Cagra.2637s0015, Cagra.3782s0012, Cagra.4396s0036, Cagra.4845s0008, Cagra.4845s0009, Cagra.6622s0003

Regulon: Cagra.6133s0035 targets
